L-cysteine biosynthesis in Frateuria terrea

Class: Amino-acid biosynthesis. Proteins placed by automatic annotation (unreviewed entries).

Sub-pathway: L-cysteine from L-serine
Step 1 of 2. Genes: SAMN04487997_1872 (A0A1H6U623)
  succinyl-CoA + L-serine = O-succinyl-L-serine + CoA [RHEA:52820]
Step 2 of 2: cysteine synthase (EC 2.5.1.47). Genes: SAMN04487997_1691 (A0A1H6TMS4)
  O-acetyl-L-serine + hydrogen sulfide = L-cysteine + acetate [RHEA:14829]
